EMBL GEMs Tateyamaria omphalii DOK1 4: 4 hydroxyphenylacetate catabolism
Organism: Tateyamaria omphalii DOK1 4
8 reactions and 6 genes.
The model file names no subsystems; reactions are grouped by the subsystem or pathway that their identifiers have in BiGG, VMH, KEGG or MetaCyc, so a group may be only a fragment of its pathway.

reaction | equation | compartment | EC | gene rule | PMID
4HOXPACMOF: 4 hydroxyphenylacetate 3 monooxygenase FADH2 | Flavin adenine dinucleotide reduced + O2 + 4-Hydroxyphenylacetate -> Flavin adenine dinucleotide oxidized + H2O + 3-4-Dihydroxyphenylacetate | cytosol | 1.14.14.9 | WP_076626104.1 | -
DHPDO: 3 4 dihydroxyphenylacetate 2 3 dioxygenase | O2 + 3-4-Dihydroxyphenylacetate -> H+ + 2-Hydroxy-5-carboxymethylmuconate-Semialdehyde | cytosol | 1.13.11.15 | - | -
CMCMSAD: 4 carboxy 2 hydroxymuconate 6 semialdehyde dehydrogenase | H2O + Nicotinamide adenine dinucleotide + 2-Hydroxy-5-carboxymethylmuconate-Semialdehyde -> 2 H+ + Nicotinamide adenine dinucleotide - reduced + 5-Carboxymethyl-2-hydroxymuconate | cytosol | 1.2.1.60 | WP_076630676.1 | -
CMHMI: 5 carboxymethyl 2 hydroxymuconate delta isomerase | 5-Carboxymethyl-2-hydroxymuconate -> 5-Carboxy-2-oxohept-3-enedioate | cytosol | 5.3.3.10 | WP_076628194.1 | -
OPTCCL: 5 carboxy 2 oxohept 3 enedioate decarboxylation | H+ + 5-Carboxy-2-oxohept-3-enedioate -> CO2 + 2-Hydroxyhepta-2-4-dienedioate | cytosol | - | WP_076629368.1 | -
2HH24DDH: 2hh24dd hydratase | H2O + 2-Hydroxyhepta-2-4-dienedioate -> 4-Hydroxy-2-ketopimelate | cytosol | - | - | -
4H2KPILY: 4h2kpi Lyase | 4-Hydroxy-2-ketopimelate -> Pyruvate + Succinic semialdehyde | cytosol | 4.1.2.52 | WP_076629416.1 | -
HPA3MO: 4 hydroxyphenylacetate 3 monooxygenase nadh | H+ + Nicotinamide adenine dinucleotide - reduced + O2 + 4-Hydroxyphenylacetate -> H2O + Nicotinamide adenine dinucleotide + 3-4-Dihydroxyphenylacetate | cytosol | 1.14.14.9 | WP_076626104.1 or WP_076630021.1 | -